MapMan bin: RNA processing > pre-mRNA splicing > spliceosome-associated non-snRNP factor activities > splicing factor (SCL28/30/33)
Species: Coffea canephora
Database: MapMan bin assignment (PLAZA 5.0)
Identifier: 16.2.6.2
Parent bin: RNA processing > pre-mRNA splicing > spliceosome-associated non-snRNP factor activities

Genes assigned to this bin (4):
Cc00_g26120, Cc01_g02150, Cc02_g07770, Cc03_g02570
